Organism: Kangiella profundi. Proteins placed by automatic annotation (unreviewed entries).

Sub-pathway: L-threonine from L-aspartate
Step 1 of 5: aspartate kinase (EC 2.7.2.4). Genes: CW740_10045 (A0A2K9APL1)
  L-aspartate + ATP = 4-phospho-L-aspartate + ADP [RHEA:23776]
Step 1 of 5: aspartate kinase (EC 2.7.2.4); homoserine dehydrogenase (EC 1.1.1.3). Genes: CW740_04800 (A0A2K9B109)
  L-aspartate + ATP = 4-phospho-L-aspartate + ADP [RHEA:23776]
  L-homoserine + NAD(+) = L-aspartate 4-semialdehyde + NADH + H(+) [RHEA:15757]
  L-homoserine + NADP(+) = L-aspartate 4-semialdehyde + NADPH + H(+) [RHEA:15761]
Step 2 of 5: aspartate-semialdehyde dehydrogenase (EC 1.2.1.11). Genes: asd (CW740_06975, A0A2K9ARG0)
  L-aspartate 4-semialdehyde + phosphate + NADP(+) = 4-phospho-L-aspartate + NADPH + H(+) [RHEA:24284]

Not placed at a step:
Other members. Genes: CW740_08520 (A0A2K9B1T8)

Pathway: L-threonine biosynthesis (amino-acid biosynthesis) in Kangiella profundi.
